Gut microbiome atlas model msp_0298: Galactose metabolism
Organism: unclassified Christensenellaceae-Catabacteriaceae (metagenomic species pangenome msp_0298)
17 reactions.
The model file names no subsystems; reactions are grouped by the subsystem or pathway that their identifiers have in BiGG, VMH, KEGG or MetaCyc, so a group may be only a fragment of its pathway.

reaction | equation | compartment | EC | gene rule | PMID
UDPglucose 4-epimerase | UDP-glucose <-> UDP-galactose | cytosol | 5.1.3.2 | - | -
UDPglucose:alpha-D-galactose-1-phosphate uridylyltransferase | UDP-glucose + D-Galactose 1-phosphate <-> UDP-galactose + Glucose-1-phosphate | cytosol | 2.7.7.12 | - | -
Galactosylglycerol galactohydrolase | H2O + Galactosylglycerol -> Glycerol + Galactose | cytosol | 3.2.1.22 | - | -
ATP:D-galactose 1-phosphotransferase | ATP + Galactose -> ADP + D-Galactose 1-phosphate | cytosol | 2.7.1.6 | - | -
1-alpha-D-Galactosyl-myo-inositol galactohydrolase | H2O + Galactinol -> Galactose + L-Inositol | cytosol | 3.2.1.22 | - | -
Epimelibiose galactohydrolase | H2O + Epimelibiose -> Galactose + D-Mannose | cytosol | 3.2.1.22 | - | -
Melibiitol galactohydrolase | H2O + Melibiitol -> Galactose + Sorbitol | cytosol | 3.2.1.22 | - | -
ATP:D-tagatose-6-phosphate 1-phosphotransferase | ATP + D-Tagatose 6-phosphate -> ADP + D-Tagatose 1,6-biphosphate | cytosol | 2.7.1.11, 2.7.1.144, 2.7.1.145, 2.7.1.56 | - | -
D-Tagatose 1,6-bisphosphate triosephosphate lyase | D-Tagatose 1,6-biphosphate <-> Glycerone-phosphate + Glyceraldehyde3-phosphate | cytosol | 4.1.2.40 | - | -
ITP:D-Tagatose 6-phosphate 1-phosphotransferase | ITP + D-Tagatose 6-phosphate <-> IDP + D-Tagatose 1,6-biphosphate | cytosol | 2.7.1.11 | - | -
CTP:D-Tagatose 6-phosphate 1-phosphotransferase | CTP + D-Tagatose 6-phosphate -> CDP + D-Tagatose 1,6-biphosphate | cytosol | 2.7.1.11 | - | -
UTP:D-Tagatose 6-phosphate 1-phosphotransferase | UTP + D-Tagatose 6-phosphate -> UDP + D-Tagatose 1,6-biphosphate | cytosol | 2.7.1.11 | - | -
a-galactosidase (stachyose) | H2O + Stachyose -> Galactose + Melitose | cytosol | 3.2.1.22 | - | -
Raffinose galactohydrolase | H2O + Melitose -> Sucrose + Galactose | cytosol | 3.2.1.22 | - | -
alpha-D-Glucoside glucohydrolase | H2O + Sucrose -> D-Glucose + D-Fructose | cytosol | 3.2.1.20, 3.2.1.26, 3.2.1.48 | - | -
rxn03838 | H2O + Manninotriose -> Galactose + Melibiose | cytosol | 3.2.1.22 | - | -
alpha-D-Glucoside glucohydrolase | H2O + Melibiose -> D-Glucose + Galactose | cytosol | 3.2.1.20, 3.2.1.22 | - | -